A KEGG organism pathway
Organism: Xylocopilactobacillus apis (Prokaryotes > Bacteria > Bacilli > Xylocopilactobacillus)
The steps and any description are KEGG's general ones. This genome's genes are matched to them by orthology.

## Reactions
* Ammonia => L-Glutamine. ATP + L-Glutamate + Ammonia <=> ADP + Orthophosphate + L-Glutamine (R00253, EC 6.3.1.2). Catalysed by glutamine synthetase: KIMC2_08850.
* L-Glutamine => Carbamoyl phosphate. 2 ATP + L-Glutamine + HCO3- + H2O <=> 2 ADP + Orthophosphate + L-Glutamate + Carbamoyl phosphate (R00575, EC 6.3.5.5). Catalysed by carbamoyl-phosphate synthase small subunit: KIMC2_10340.
* Ammonia <=> Carbamoyl phosphate. ATP + Ammonia + HCO3- <=> ADP + Carbamoyl phosphate + H2O (R00150, EC 2.7.2.2). Catalysed by carbamate kinase: arcC1 (KIMC2_14840).
* L-Arginine <=> L-Citrulline. L-Arginine + H2O <=> L-Citrulline + Ammonia (R00552, EC 3.5.3.6). Catalysed by arginine deiminase: KIMC2_01380.
* L-Glutamine => Ammonia. L-Glutamine + H2O <=> L-Glutamate + Ammonia (R00256, EC 6.3.5.5). Catalysed by carbamoyl-phosphate synthase small subunit: KIMC2_10340.

The pathway described above: Arginine biosynthesis - Xylocopilactobacillus apis
KEGG pathway xak00220
Class: Metabolism > Amino acid metabolism
